16bestgem Pylaiella littoralis: octanoyl-[acyl-carrier protein] biosynthesis (mitochondria, yeast)
Organism: Pylaiella littoralis
12 reactions and 19 genes.

reaction | equation | compartment | EC | gene rule | PMID
Acyl-[acyl-carrier-protein]:malonyl-[acyl-carrier-protein] | an acetyl-[acp] + a malonyl-[acp] + H+ => a soluble [acyl-carrier protein] + an acetoacetyl-[acp] + CO2 | cytosol | - | (P_littoralis_Contig40_142_2) or (P_littoralis_Contig139_106_1) or (P_littoralis_Contig40_142_2 and P_littoralis_Contig139_106_1 and P_littoralis_Contig641_13_2) or (P_littoralis_Contig641_13_2) or (P_littoralis_Contig40_142_2 and P_littoralis_Contig139_106_1) or (P_littoralis_Contig139_96_3) or (P_littoralis_Contig438_14_266) or (P_littoralis_Contig24_35_2) or (P_littoralis_Contig139_110_1) or (P_littoralis_Contig1091_10_3) | -
acetoacetyl-[acyl-carrier protein] reductase | an acetoacetyl-[acp] + NADPH + H+ => a (3R)-3-hydroxybutanoyl-[acp] + NADP+ | cytosol | - | (P_littoralis_Contig265_92_4) or (P_littoralis_Contig274_27_2 and P_littoralis_Contig76_155_1) or (P_littoralis_Contig289_44_2) or (P_littoralis_Contig512_45_2) or (P_littoralis_Contig269_54_1) or (P_littoralis_Contig274_27_2) or (P_littoralis_Contig76_155_1) or (P_littoralis_Contig14_185_2) or (P_littoralis_Contig86_36_1) | -
(3R)-3-hydroxybutanoyl-[acyl-carrier-protein] hydratase | a (3R)-3-hydroxybutanoyl-[acp] => H2O + a (2E)-but-2-enoyl-[acp] | cytosol | - | P_littoralis_Contig116_20_1 | -
crotonyl-[acyl-carrier protein] reductase (NADP) | a (2E)-but-2-enoyl-[acp] + NADPH + H+ => a butanoyl-[acp] + NADP+ | cytosol | - | (P_littoralis_Contig234_32_1) or (P_littoralis_Contig490_31_1) | -
3-oxo-hexanoyl-[acyl-carrier protein] synthase | a butanoyl-[acp] + a malonyl-[acp] + H+ => a 3-oxohexanoyl-[acp] + CO2 + a soluble [acyl-carrier protein] | cytosol | - | (P_littoralis_Contig40_142_2 and P_littoralis_Contig139_106_1 and P_littoralis_Contig641_13_2) or (P_littoralis_Contig40_142_2) or (P_littoralis_Contig139_106_1) or (P_littoralis_Contig641_13_2) or (P_littoralis_Contig40_142_2 and P_littoralis_Contig139_106_1) or (P_littoralis_Contig438_14_266) or (P_littoralis_Contig24_35_2) or (P_littoralis_Contig139_110_1) or (P_littoralis_Contig1091_10_3) or (P_littoralis_Contig139_96_3) | -
3-hydroxyhexanoyl-[acyl-carrier protein] reductase | a 3-oxohexanoyl-[acp] + NADPH + H+ => a (3R)-3-hydroxyhexanoyl-[acp] + NADP+ | cytosol | - | (P_littoralis_Contig265_92_4) or (P_littoralis_Contig274_27_2 and P_littoralis_Contig76_155_1) or (P_littoralis_Contig289_44_2) or (P_littoralis_Contig512_45_2) or (P_littoralis_Contig269_54_1) or (P_littoralis_Contig274_27_2) or (P_littoralis_Contig76_155_1) or (P_littoralis_Contig14_185_2) or (P_littoralis_Contig86_36_1) | -
(3R)-3-Hydroxybutanoyl-[acyl-carrier-protein] hydro-lyase | a (3R)-3-hydroxyhexanoyl-[acp] => a (2E)-hex-2-enoyl-[acp] + H2O | cytosol | - | P_littoralis_Contig116_20_1 | -
trans hex-2-enoyl-[acp] reductase | a (2E)-hex-2-enoyl-[acp] + NADPH + H+ => a hexanoyl-[acp] + NADP+ | cytosol | - | (P_littoralis_Contig234_32_1) or (P_littoralis_Contig490_31_1) | -
3-oxo-octanoyl-[acyl-carrier protein] synthase | a malonyl-[acp] + a hexanoyl-[acp] + H+ => a 3-oxooctanoyl-[acp] + CO2 + a soluble [acyl-carrier protein] | cytosol | - | (P_littoralis_Contig641_13_2) or (P_littoralis_Contig139_106_1) or (P_littoralis_Contig40_142_2) or (P_littoralis_Contig40_142_2 and P_littoralis_Contig139_106_1 and P_littoralis_Contig641_13_2) or (P_littoralis_Contig40_142_2 and P_littoralis_Contig139_106_1) or (P_littoralis_Contig438_14_266) or (P_littoralis_Contig24_35_2) or (P_littoralis_Contig139_110_1) or (P_littoralis_Contig1091_10_3) or (P_littoralis_Contig139_96_3) | -
3-oxo-octanoyl-[acyl-carrier protein] reductase | a 3-oxooctanoyl-[acp] + NADPH + H+ => a (3R)-3-hydroxyoctanoyl-[acp] + NADP+ | cytosol | - | (P_littoralis_Contig76_155_1) or (P_littoralis_Contig289_44_2) or (P_littoralis_Contig265_92_4) or (P_littoralis_Contig269_54_1) or (P_littoralis_Contig274_27_2) or (P_littoralis_Contig14_185_2) or (P_littoralis_Contig274_27_2 and P_littoralis_Contig76_155_1) or (P_littoralis_Contig512_45_2) or (P_littoralis_Contig86_36_1) | -
(3R)-3-hydroxyoctanoyl-[acyl-carrier protein] hydro-lyase (oct-2-enoyl-[acyl-carrier protein]-forming) | a (3R)-3-hydroxyoctanoyl-[acp] => a (2E)-oct-2-enoyl-[acp] + H2O | cytosol | - | P_littoralis_Contig116_20_1 | -
trans oct-2-enoyl-[acyl-carrier protein] reductase | a (2E)-oct-2-enoyl-[acp] + NADPH + H+ => an octanoyl-[acp] + NADP+ | cytosol | - | (P_littoralis_Contig234_32_1) or (P_littoralis_Contig490_31_1) | -

Genes: P_littoralis_Contig40_142_2, P_littoralis_Contig139_106_1, P_littoralis_Contig641_13_2, P_littoralis_Contig139_96_3, P_littoralis_Contig438_14_266, P_littoralis_Contig24_35_2, P_littoralis_Contig139_110_1, P_littoralis_Contig1091_10_3, P_littoralis_Contig116_20_1, P_littoralis_Contig265_92_4, P_littoralis_Contig274_27_2, P_littoralis_Contig76_155_1, P_littoralis_Contig289_44_2, P_littoralis_Contig512_45_2, P_littoralis_Contig269_54_1, P_littoralis_Contig14_185_2, P_littoralis_Contig86_36_1, P_littoralis_Contig234_32_1, P_littoralis_Contig490_31_1